Organism: Rattus norvegicus (translated from human by orthology)
Evidence: text mining, prediction, high-throughput screens or automatic expansion of pathway diagrams; not curated as such by hand

Text-mined or predicted regulation:
1. Transcription factors without a cited paper, each regulates transcription of [this gene product]: A6IHU9, E2f4, Ets1, Foxa1, Tfap2c [PAZAR, DoRothEA confidence D]

Target: Rab28
Identifier: P51158
Protein name: Ras-related protein Rab-28